One subsystem of KBase model GCF_000008645.1, a genome-scale metabolic model of Methanothermobacter thermautotrophicus str. Delta H: 5 reactions and 7 genes.
The model file names no subsystems; reactions are grouped by the subsystem or pathway that their identifiers have in BiGG, VMH, KEGG or MetaCyc, so a group may be only a fragment of its pathway.

1. dTTP:alpha-D-glucose-1-phosphate thymidylyltransferase, EC 2.7.7.24
   Glucose-1-phosphate + TTP ⇌ PPi + dTDPglucose  (cytosol)
   Genes: rfbA [MTH_RS08590]
   KEGG R02328

2. dTDPglucose 4,6-hydro-lyase, EC 4.2.1.46
   dTDPglucose → H2O + dTDP-4-oxo-6-deoxy-D-glucose  (cytosol)
   Genes: MTH_RS01715 and rfbB [MTH_RS08580]
   KEGG R06513

3. dTDP-4-dehydro-6-deoxy-D-glucose 3,5-epimerase, EC 5.1.3.13
   dTDP-4-oxo-6-deoxy-D-glucose ⇌ dTDP-4-oxo-L-rhamnose  (cytosol)
   Genes: MTH_RS02660 and rfbC [MTH_RS08585]
   KEGG R06514

4. dTDP-6-deoxy-L-mannose:NADP+ 4-oxidoreductase, EC 1.1.1.133
   NADP + dTDP-rhamnose ⇌ NADPH + H+ + dTDP-4-oxo-L-rhamnose  (cytosol)
   Genes: rfbD [MTH_RS08595]
   KEGG R02777

5. 1D-myo-Inositol 3-phosphate phosphohydrolase, EC 3.1.3.25
   H2O + Inositol 3-phosphate → Phosphate + L-Inositol  (cytosol)
   Genes: MTH_RS04110
   KEGG R01187

Subsystem: Streptomycin biosynthesis